Glutathione metabolism - Lactuca sativa (garden lettuce)
KEGG pathway lsv00480
Organism: Lactuca sativa (garden lettuce) (Eukaryotes > Plants > Eudicots > Daisy family)
Projected from a reference pathway through KEGG orthologs, so not all of it need apply to this organism.
Class: Metabolism > Metabolism of other amino acids

Glutathione biosynthesis, glutamate => glutathione (module M00118, complete in this genome):
1) L-Glutamate => gamma-L-Glutamyl-L-cysteine. ATP + L-Glutamate + L-Cysteine <=> ADP + Orthophosphate + gamma-L-Glutamyl-L-cysteine (R00894, EC 6.3.2.2). Catalysed by glutamate---cysteine ligase: GSH1 (111909725).
2) gamma-L-Glutamyl-L-cysteine => Glutathione. ATP + gamma-L-Glutamyl-L-cysteine + Glycine <=> ADP + Orthophosphate + Glutathione (R00497, EC 6.3.2.3). Catalysed by glutathione synthase: GSH2 (111909669).

Further reactions:
* gamma-L-Glutamyl-L-cysteine => L-Cysteine + 5-Oxoproline. gamma-L-Glutamyl-L-cysteine <=> 5-Oxoproline + L-Cysteine (R02743, EC 4.3.2.9). Catalysed by gamma-glutamylcyclotransferase, plant: 111908087, 111904171.
* 5-Oxoproline => L-Glutamate. ATP + 5-Oxoproline + 2 H2O <=> ADP + Orthophosphate + L-Glutamate (R00251, EC 3.5.2.9). Catalysed by 5-oxoprolinase (ATP-hydrolysing): OXP1 (111913051).
* NADPH + Glutathione disulfide => NADP+ + Glutathione. 2 Glutathione + NADP+ <=> Glutathione disulfide + NADPH + H+ (R00115, EC 1.8.1.7). Catalysed by glutathione reductase (NADPH): LOC111915884 (111915884), GR (111881189).
* Glutathione => Glutathione disulfide. Hydrogen peroxide + 2 Glutathione <=> Glutathione disulfide + 2 H2O (R00274, EC 1.11.1.9). Catalysed by glutathione peroxidase: LOC111891248 (111891248), LOC111920824 (111920824), LOC111908098 (111908098), LOC111900383 (111900383), LOC111901139 (111901139), LOC111901140 (111901140), LOC111886371 (111886371).
* Glutathione => Cys-Gly + L-Glutamate. Glutathione + H2O <=> Cys-Gly + L-Glutamate (R00494, EC 3.4.19.13). Catalysed by gamma-glutamyltranspeptidase / glutathione hydrolase / leukotriene-C4 hydrolase: LOC111892592 (111892592), LOC111883841 (111883841).
* Cys-Gly => Glycine + L-Cysteine. Cys-Gly + H2O <=> L-Cysteine + Glycine (R00899, EC 3.4.11.1, 3.4.11.2). Catalysed by leucyl aminopeptidase: LOC111909254 (111909254), LOC111881627 (111881627); aminopeptidase N: LOC111901119 (111901119), LOC111901120 (111901120).
* Glutathione <=> Glutathione disulfide. Dehydroascorbate + 2 Glutathione <=> Glutathione disulfide + Ascorbate (R01108, EC 1.8.5.1). Catalysed by glutathione dehydrogenase/transferase: LOC111888975 (111888975), LOC111888985 (111888985), DHAR3 (111883404).
* Glutathione + L-Amino acid => (5-L-Glutamyl)-L-amino acid + Cys-Gly. Glutathione + L-Amino acid <=> Cys-Gly + (5-L-Glutamyl)-L-amino acid (R01262, EC 2.3.2.2). Catalysed by gamma-glutamyltranspeptidase / glutathione hydrolase / leukotriene-C4 hydrolase: LOC111892592, LOC111883841.
* (5-L-Glutamyl)-L-amino acid <=> 5-Oxoproline + L-Amino acid (R03749, EC 4.3.2.9). Catalysed by gamma-glutamylcyclotransferase, plant: 111908087, 111904171.
* RX + Glutathione => R-S-Glutathione. RX + Glutathione <=> Halide + R-S-Glutathione (R03522, EC 2.5.1.18). Catalysed by glutathione S-transferase: 111888385, 111888389, 111888402, 111888287, 111888317, 111898452, 111890928, 111890938, 111889760, 111892080, 111896148, 111892846, 111893115, 111890335, 111890337, 111921220, 111920111, 111920124, 111920125, 111920126, 111920134, 111920135, 111912436, 111912446, 111912447, 111912448, 111912450, 111912466, 111912467, 111912475, 111915975, 111915976, 111916028, 111913416, 111906534, 111900386, 111900387, 111900388, 111900395, 111900396, 111900398, 111900400, 111900404, 111900433, 111904252, 111917048, 111917049, 111917052, 111921849, 111911156, 111880263, 111887004; glutathione dehydrogenase/transferase: LOC111888975, LOC111888985, DHAR3.
* R-S-Glutathione => R-S-Cysteinylglycine + L-Glutamate. R-S-Glutathione + H2O <=> R-S-Cysteinylglycine + L-Glutamate (R03916, EC 2.3.2.2). Catalysed by gamma-glutamyltranspeptidase / glutathione hydrolase / leukotriene-C4 hydrolase: LOC111892592, LOC111883841.
* R-S-Cysteinylglycine => S-Substituted L-cysteine + Glycine. R-S-Cysteinylglycine + H2O <=> S-Substituted L-cysteine + Glycine (R04951, EC 3.4.11.1, 3.4.11.2). Catalysed by leucyl aminopeptidase: LOC111909254, LOC111881627; aminopeptidase N: LOC111901119, LOC111901120.
* Glutathione => Glutathione disulfide. 2 Glutathione + ROOH <=> Glutathione disulfide + H2O + ROH (R12578, EC 1.11.1.27). Catalysed by peroxiredoxin 6: PER1 (111880404).
* Tryparedoxin => Tryparedoxin disulfide. 2'-Deoxyribonucleoside diphosphate + Tryparedoxin disulfide + H2O <=> Ribonucleoside diphosphate + Tryparedoxin (R08363, EC 1.17.4.1). Catalysed by ribonucleoside-diphosphate reductase subunit M1: 111918906, 111882479; ribonucleoside-diphosphate reductase subunit M2: LOC111888996 (111888996), LOC111896236 (111896236), RNR2A (111876578), LOC111877717 (111877717).
* Trypanothione => Trypanothione disulfide. 2'-Deoxyribonucleoside diphosphate + Trypanothione disulfide + H2O <=> Ribonucleoside diphosphate + Trypanothione (R08364, EC 1.17.4.1). Catalysed by ribonucleoside-diphosphate reductase subunit M1: 111918906, 111882479; ribonucleoside-diphosphate reductase subunit M2: LOC111888996, LOC111896236, RNR2A, LOC111877717.
* NADP+ => NADPH. Isocitrate + NADP+ <=> 2-Oxoglutarate + CO2 + NADPH + H+ (R00267, EC 1.1.1.42). Catalysed by isocitrate dehydrogenase: LOC111916042 (111916042), LOC111921843 (111921843), LOC111883074 (111883074).
* NADP+ => NADPH. 6-Phospho-D-gluconate + NADP+ <=> D-Ribulose 5-phosphate + CO2 + NADPH + H+ (R01528, EC 1.1.1.44). Catalysed by 6-phosphogluconate dehydrogenase: LOC111918769 (111918769), LOC111876659 (111876659).
* NADP+ => NADPH. beta-D-Glucose 6-phosphate + NADP+ <=> D-Glucono-1,5-lactone 6-phosphate + NADPH + H+ (R02736, EC 1.1.1.363, 1.1.1.49). Catalysed by glucose-6-phosphate 1-dehydrogenase: 111898143, 111889827, G6PD1 (111900469).
* Ascorbate => Dehydroascorbate. Ascorbate + Hydrogen peroxide <=> Dehydroascorbate + 2 H2O (R00644, EC 1.11.1.11). Catalysed by L-ascorbate peroxidase: TAPX (111895628), 111899201, LOC111897078 (111897078), LOC111897082 (111897082), LOC111897699 (111897699), LOC111915448 (111915448), LOC111915449 (111915449), LOC111909485 (111909485), LOC111915410 (111915410), LOC111902014 (111902014), LOC111897079 (111897079), LOC111882573 (111882573), APX6 (111883147), APX3 (111884264).
* Putrescine => Spermidine. S-Adenosylmethioninamine + Putrescine <=> 5'-Methylthioadenosine + Spermidine (R01920, EC 2.5.1.16). Catalysed by spermidine synthase: 111888877, 111918009, 111913711, 111903682, 111876315.
* Cadaverine => Aminopropylcadaverine. S-Adenosylmethioninamine + Cadaverine <=> 5'-Methylthioadenosine + Aminopropylcadaverine (R08359, EC 2.5.1.16). Catalysed by spermidine synthase: 111888877, 111918009, 111913711, 111903682, 111876315.

Compounds on the reference map, across all species:
NADPH; NADP+; Acetyl-CoA; L-Glutamate; Glycine; Glutathione; Ascorbate; L-Ornithine; L-Cysteine; Glutathione disulfide; Putrescine; L-Amino acid; Spermidine; gamma-L-Glutamyl-L-cysteine; Spermine; RX; Cys-Gly; Cadaverine; 5-Oxoproline; Trypanothione; R-S-Glutathione; Trypanothione disulfide; Bis-gamma-glutamylcystine; (5-L-Glutamyl)-L-amino acid; Dehydroascorbate; S-Substituted L-cysteine; S-Substituted N-acetyl-L-cysteine; R-S-Cysteinylglycine; Glutathionylspermidine; Glutathionylspermine; Bis(glutathionyl)spermine; Bis(glutathionyl)spermine disulfide; Aminopropylcadaverine; Glutathionylaminopropylcadaverine; Homotrypanothione; Homotrypanothione disulfide; Tryparedoxin; Tryparedoxin disulfide

Modules complete in this genome:
* Glutathione biosynthesis, glutamate => glutathione (M00118)

Related pathways:
* Arginine biosynthesis; Alanine, aspartate and glutamate metabolism; Cysteine and methionine metabolism; Taurine and hypotaurine metabolism; Cyanoamino acid metabolism
